Organism: Buchnera aphidicola. Proteins placed by automatic annotation (unreviewed entries).

Sub-pathway: L-tryptophan from chorismate
Step 1 of 5: anthranilate synthase (EC 4.1.3.27). Genes: trpE (Q20K15)
  chorismate + L-glutamine = anthranilate + pyruvate + L-glutamate + H(+) [RHEA:21732]

Not placed at a step:
Other members. Genes: trpE (Q99QP5)

Pathway: L-tryptophan biosynthesis (amino-acid biosynthesis) in Buchnera aphidicola.
